# Nitrogen metabolism - Achromobacter aegrifaciens
KEGG pathway aaeg00910
Organism: Achromobacter aegrifaciens (Prokaryotes > Bacteria > Betaproteobacteria > Achromobacter)
Derived from the reference map by orthology, which does not show that the pathway is active here.
Class: Metabolism > Energy metabolism

The biological process of the nitrogen cycle is a complex interplay among different microorganisms catalyzing different reactions, where nitrogen is found in various oxidation states ranging from +5 in nitrate to -3 in ammonia. The core nitrogen cycle involves four reduction pathways and two oxidation pathways. Nitrogen fixation is the process of reducing atmospheric molecular nitrogen to ammonia, a biologically useful reduced form incorporated into amino acids and other vital compounds. The ability of fixing atmospheric nitrogen by the nitrogenase enzyme complex is present in restricted prokaryotes (diazotrophs). The other reduction pathways are assimilatory nitrate reduction and dissimilatory nitrate reduction both for conversion to ammonia, and denitrification. Denitrification is a respiration in which nitrate or nitrite is reduced as a terminal electron acceptor under low oxygen or anoxic conditions, producing gaseous nitrogen compounds (N2, NO and N2O) to the atmosphere. The two oxidation pathways are nitrification and anaerobic ammonium oxidation (anammox). Nitrification is the oxidation of ammonia (NH3) with oxygen into nitrite followed by the oxidation of nitrite into nitrate. The first step is performed by ammonia-oxidizing microorganisms (e.g., Nitrosomonas and Nitrosococcus) and the second step by nitrite-oxidizing microorganisms (e.g., Nitrobacter). Anammox is a biochemical process of oxidizing ammonium (NH4+) into dinitrogen gas (N2) using nitrite as an electron acceptor. It occurs in the anammoxosome, a membrane bound compartment inside the cytoplasm, of anammox bacteria (e.g., Planctomycetes).

Dissimilatory nitrate reduction, nitrate => ammonia (module M00530, complete in this genome)
Step 1: Nitrate => Nitrite. Nitrite + Acceptor + H2O <=> Nitrate + Reduced acceptor (R00798, EC 1.7.99.-). Catalysed by nitrate reductase / nitrite oxidoreductase, alpha subunit: RA224_17995; nitrate reductase / nitrite oxidoreductase, beta subunit: narH (RA224_17990); assimilatory nitrate reductase catalytic subunit: RA224_06975; nitrate reductase gamma subunit: narI (RA224_17980); nitrate reductase (cytochrome): napA (RA224_20560); nitrate reductase (cytochrome), electron transfer subunit: RA224_20565. Alternatively: Nitrate + Hydroquinone <=> Nitrite + Quinone + H2O (R09497, EC 1.7.5.1). Catalysed by nitrate reductase / nitrite oxidoreductase, alpha subunit: RA224_17995; nitrate reductase / nitrite oxidoreductase, beta subunit: narH; nitrate reductase gamma subunit: narI. Alternatively: 2 Ferrocytochrome + Nitrate <=> 2 Ferricytochrome + Nitrite + H2O (R03071, EC 1.9.6.1). Catalysed by nitrate reductase (cytochrome): napA.
Step 2: Nitrite => Ammonia. Ammonia + 3 NAD+ + 2 H2O <=> Nitrite + 3 NADH + 3 H+ (R00787, EC 1.7.1.15, 1.7.1.4). Catalysed by nitrite reductase (NADH) large subunit: nirB (RA224_13700); nitrite reductase (NADH) small subunit: nirD (RA224_13695); nitrite reductase [NAD(P)H] large subunit: RA224_06970.

Denitrification, nitrate => nitrogen (module M00529, partly present)
Step 1: Nitrate <=> Nitrite. Reaction R00798 (RA224_17995, narH, RA224_06975, narI, napA, RA224_20565), as in step 1 of module M00530.
- Alternative to step 1: Nitrate => Nitrite. Reaction R03071 (napA), as in step 1 of module M00530.
Step 2: Nitrite => Nitric oxide. Nitric oxide + H2O + Ferricytochrome c <=> Nitrite + Ferrocytochrome c + H+ (R00783, EC 1.7.2.1). Catalysed by nitrite reductase (NO-forming): nirK (RA224_20875). Alternatively: Nitric oxide + H2O + Oxidized azurin <=> Nitrite + Reduced azurin + H+ (R00785, EC 1.7.2.1). Catalysed by nitrite reductase (NO-forming): nirK.
Step 3: Nitric oxide => Nitrous oxide. 2 Nitric oxide + 2 Ferrocytochrome c + 2 H+ <=> Nitrous oxide + 2 Ferricytochrome c + H2O (R00294, EC 1.7.2.5). Catalysed by nitric oxide reductase subunit B: RA224_20890.
Step 4: Nitrous oxide => Nitrogen. Nitrogen + 2 Ferricytochrome c + H2O <=> Nitrous oxide + 2 Ferrocytochrome c + 2 H+ (R02804, EC 1.7.2.4). Catalysed by nitrous-oxide reductase: nosZ (RA224_10320).

Further reactions
- Nitrite => Ammonia. Ammonia + 3 NADP+ + 2 H2O <=> Nitrite + 3 NADPH + 3 H+ (R00789, EC 1.7.1.4). Catalysed by nitrite reductase [NAD(P)H] large subunit: RA224_06970.
- Ammonia => L-Glutamine. ATP + L-Glutamate + Ammonia <=> ADP + Orthophosphate + L-Glutamine (R00253, EC 6.3.1.2). Catalysed by glutamine synthetase: RA224_32070.
- L-Glutamate <=> Ammonia. L-Glutamate + NAD+ + H2O <=> 2-Oxoglutarate + Ammonia + NADH + H+ (R00243, EC 1.4.1.3). Catalysed by glutamate dehydrogenase (NAD(P)+): RA224_18570.
- L-Glutamate <=> Ammonia. L-Glutamate + NADP+ + H2O <=> 2-Oxoglutarate + Ammonia + NADPH + H+ (R00248, EC 1.4.1.13, 1.4.1.3, 1.4.1.4). Catalysed by glutamate dehydrogenase (NAD(P)+): RA224_18570; glutamate dehydrogenase (NADP+): gdhA (RA224_30745); glutamate synthase (NADPH) large chain: RA224_00940; glutamate synthase (NADPH) small chain: RA224_00935.
- L-Glutamine => L-Glutamate. 2 L-Glutamate + NADP+ <=> L-Glutamine + 2-Oxoglutarate + NADPH + H+ (R00114, EC 1.4.1.13). Catalysed by glutamate synthase (NADPH) large chain: RA224_00940; glutamate synthase (NADPH) small chain: RA224_00935.
- CO2 => HCO3-. HCO3- + H+ <=> CO2 + H2O (R10092, EC 4.2.1.1). Catalysed by carbonic anhydrase: RA224_02595, RA224_14225, RA224_17965.
- 2-Nitropropane => Nitrite. Ethylnitronate + Oxygen + Reduced FMN <=> Acetaldehyde + Nitrite + FMN + H2O (R00025, EC 1.13.12.16). Catalysed by nitronate monooxygenase: RA224_00910, RA224_01995, RA224_18280, RA224_27890.
- Formamide => Ammonia + Formate. Formamide + H2O <=> Formate + Ammonia (R00524, EC 3.5.1.49). Catalysed by formamidase: RA224_11895.
- Nitrile => Ammonia. Nitrile + 2 H2O <=> Carboxylate + Ammonia (R00540, EC 3.5.5.1). Catalysed by nitrilase: RA224_26600, RA224_26695.

Other genes on the map
- RA224_18000: NarK family nitrate/nitrite MFS transporter [K02575]
- RA224_18005: nitrate/nitrite transporter [K02575]
- RA224_06955: CmpA/NrtA family ABC transporter substrate-binding protein [K15576]
- ntrB (RA224_06960): nitrate ABC transporter permease [K15577]
- RA224_06965: ABC transporter ATP-binding protein [K15578; EC 7.3.2.4]

Modules complete in this genome
- Dissimilatory nitrate reduction, nitrate => ammonia (M00530)
